# Ribosome biogenesis in eukaryotes - Nocardioides marmotae
KEGG pathway nmar03008
Organism: Nocardioides marmotae (Prokaryotes > Bacteria > Actinomycetota > Nocardioides)
Genes are placed on KEGG's reference pathway by orthology. The organism may not use every step.
Only part of this genome's gene assignments is listed here.
Class: Genetic Information Processing > Translation

Ribosomes are the cellular factories responsible for making proteins. In eukaryotes, ribosome biogenesis involves the production and correct assembly of four rRNAs and about 80 ribosomal proteins. It requires hundreds of factors not present in the mature particle. In the absence of these proteins, ribosome biogenesis is stalled and cell growth is terminated even under optimal growth conditions. The primary pre-rRNA transcript is assembled into the 90S pre-ribosome, which contains both 40S and 60S assembly factors. Within this complex, the pre-rRNA is cleaved. pre-60S ribosomes are subjected to several sequential processing steps in the nucleoplasm involving numerous assembly intermediates before it is exported to the cytoplasm and matured into the 60S ribosomal subunit. The pre-40S ribosome is matured to the small ribosomal subunit in the cytoplasm by cleavage.

Genes
  HPC71_07240: serine/threonine protein kinase [K07178; EC 2.7.11.1]
  orn (HPC71_06160): oligoribonuclease [K13288; EC 3.1.-.-]
